DTTP biosynthesis in Saezia sanguinis

Class: Pyrimidine metabolism. Proteins placed by automatic annotation (unreviewed entries).

Member: thymidylate synthase (EC 2.1.1.45). Genes: thyA (CUZ56_00374, A0A433SGL9)
  dUMP + (6R)-5,10-methylene-5,6,7,8-tetrahydrofolate = 7,8-dihydrofolate + dTMP [RHEA:12104]
